Tetrahydrofolate interconversion in Paraprevotella clara YIT 11840

Class: One-carbon metabolism. Proteins placed by automatic annotation (unreviewed entries).

Member: glycine hydroxymethyltransferase (EC 2.1.2.1). Genes: glyA (HMPREF9441_03645, G5SW73)
  (6R)-5,10-methylene-5,6,7,8-tetrahydrofolate + glycine + H2O = (6S)-5,6,7,8-tetrahydrofolate + L-serine [RHEA:15481]
Member: methylenetetrahydrofolate reductase (NADH) (EC 1.5.1.54); methylenetetrahydrofolate reductase [NAD(P)H] (EC 1.5.1.20). Genes: HMPREF9441_02652 (G5STE9)
  (6S)-5-methyl-5,6,7,8-tetrahydrofolate + NAD(+) = (6R)-5,10-methylene-5,6,7,8-tetrahydrofolate + NADH + H(+) [RHEA:19821]
Member: formate--tetrahydrofolate ligase (EC 6.3.4.3). Genes: fhs (HMPREF9441_02728, G5STM3)
  (6S)-5,6,7,8-tetrahydrofolate + formate + ATP = (6R)-10-formyltetrahydrofolate + ADP + phosphate [RHEA:20221]
Member: methenyltetrahydrofolate cyclohydrolase (EC 3.5.4.9); methylenetetrahydrofolate dehydrogenase (NADP(+)) (EC 1.5.1.5). Genes: folD (HMPREF9441_01603, G5SQG5)
  (6R)-5,10-methenyltetrahydrofolate + H2O = (6R)-10-formyltetrahydrofolate + H(+) [RHEA:23700]
  (6R)-5,10-methylene-5,6,7,8-tetrahydrofolate + NADP(+) = (6R)-5,10-methenyltetrahydrofolate + NADPH [RHEA:22812]
